DTTP biosynthesis in Micromonospora globispora

Class: Pyrimidine metabolism. Proteins placed by automatic annotation (unreviewed entries).

Member: thymidylate synthase (FAD) (EC 2.1.1.148). Genes: thyX (DLJ46_33025, A0A317JT52)
  dUMP + (6R)-5,10-methylene-5,6,7,8-tetrahydrofolate + NADPH + H(+) = dTMP + (6S)-5,6,7,8-tetrahydrofolate + NADP(+) [RHEA:29043]
